Phenylalanine metabolism in Flavobacteriaceae bacterium 3519-10
Subsystem of KBase model GCF_000023725.1, a genome-scale metabolic model of Flavobacteriaceae bacterium 3519-10. It holds 3 reactions and 4 genes.
The model file names no subsystems; reactions are grouped by the subsystem or pathway that their identifiers have in BiGG, VMH, KEGG or MetaCyc, so a group may be only a fragment of its pathway.

1. (S)-3-hydroxyacyl-CoA:NAD+ oxidoreductase (rxn04750_c0), EC 1.1.1.157, 1.1.1.35
   NAD + 4 H+ + (3S)-3-Hydroxyadipyl-CoA <=> NADH + 3-Oxoadipyl-CoA  (cytosol)
   Genes: FIC_RS04695 and FIC_RS10985

2. L-Phenylalanine:2-oxoglutarate aminotransferase (rxn00493_c0), EC 2.6.1.1, 2.6.1.5, 2.6.1.57
   2-Oxoglutarate + L-Phenylalanine <=> L-Glutamate + Phenylpyruvate  (cytosol)
   Genes: FIC_RS04175

3. Phenylpyruvate:oxygen oxidoreductase (hydroxylating,decarboxylating) (rxn00999_c0), EC 1.13.11.27
   O2 + Phenylpyruvate => CO2 + 2-Hydroxyphenylacetate  (cytosol)
   Genes: FIC_RS02150